Organism: Salvia bowleyana
Source: MapMan bin assignment (PLAZA 5.0)

Prolyl hydroxylase (9):
SalBow1G8123, SalBow2G1268, SalBow6G3556, SalBow2G3408, SalBow1G5544, SalBow5G0786, SalBow3G4281, SalBow7G0235, SalBow6G4789

MapMan bin: Protein modification > hydroxylation
Identifier: 18.9
Parent bin: Protein modification
Child terms with annotated genes: Protein modification > hydroxylation > prolyl hydroxylase (9)
